Organism: Vibrio pectenicida. Proteins placed by automatic annotation (unreviewed entries).

Sub-pathway: L-seryl-tRNA(Sec) from L-serine and tRNA(Sec)
Step 1 of 1: serine--tRNA ligase (EC 6.1.1.11). Genes: serS (EJA03_03270, A0A3R9EF66)
  tRNA(Sec) + L-serine + ATP = L-seryl-tRNA(Sec) + AMP + diphosphate + H(+) [RHEA:42580]
  tRNA(Ser) + L-serine + ATP = L-seryl-tRNA(Ser) + AMP + diphosphate + H(+) [RHEA:12292]

Pathway: selenocysteinyl-tRNA(Sec) biosynthesis (aminoacyl-trna biosynthesis) in Vibrio pectenicida.
